Glycosphingolipid biosynthesis - globo and isoglobo series - Salvia splendens (scarlet sage)
KEGG pathway sspl00603
Organism: Salvia splendens (scarlet sage) (Eukaryotes > Plants > Eudicots > Mint family)
The steps and any description are KEGG's general ones. This genome's genes are matched to them by orthology.
Class: Metabolism > Glycan biosynthesis and metabolism

[Reactions]
  Lactosylceramide => Globotriaosylceramide. UDP-D-galactose + Lactosylceramide <=> UDP + Globotriaosylceramide (R05960, EC 2.4.1.228). Catalysed by lactosylceramide 4-alpha-galactosyltransferase: 121742518, 121769711, 121790184, 121798187, 121802222, 121809638.
  Globotriaosylceramide => Lactosylceramide. H2O + Globotriaosylceramide <=> D-Galactose + Lactosylceramide (R05961, EC 3.2.1.22). Catalysed by alpha-galactosidase: 121744484, 121754182, 121759716, 121760935, 121761809, 121764846, 121764868, 121767652, 121770714, 121801966, 121806604.
  Globoside => Globotriaosylceramide. H2O + Globoside <=> N-Acetyl-D-galactosamine + Globotriaosylceramide (R05963, EC 3.2.1.52). Catalysed by hexosaminidase: 121752078, 121752079, 121774753, 121775156, 121777512, 121777632, 121780155, 121782925, 121784665, 121784666, 121791188, 121804426.
  Globoside => IV4-alpha-Gal-Gb4Cer. UDP-D-galactose + Globoside <=> UDP + IV4-alpha-Gal-Gb4Cer (R11376, EC 2.4.1.228). Catalysed by lactosylceramide 4-alpha-galactosyltransferase: 121742518, 121769711, 121790184, 121798187, 121802222, 121809638.
  NORint => NOR2 antigen. UDP-D-galactose + NORint <=> UDP + NOR2 antigen (R11377, EC 2.4.1.228). Catalysed by lactosylceramide 4-alpha-galactosyltransferase: 121742518, 121769711, 121790184, 121798187, 121802222, 121809638.
